MapMan bin: DNA damage response > homologous recombination repair (HR) > exonuclease (EXO1)
Species: Durio zibethinus
Database: MapMan bin assignment (PLAZA 5.0)
Identifier: 14.3.4
Parent bin: DNA damage response > homologous recombination repair (HR)

Genes assigned to this bin (2):
- Duzib235G0230
- Duzib205G1612
